Amino acid metabolism > biosynthesis > glutamate family > histidine > histidinol-phosphate aminotransferase
Lupinus albus, MapMan bin assignment (PLAZA 5.0)

Identifier: 4.1.1.2.7
Parent bin: Amino acid metabolism > biosynthesis > glutamate family > histidine

Genes assigned to this bin (1):
- Lalb_Chr01g0010011
